Histidine metabolism in Lactobacillus farciminis KCTC 3681 DSM 20184
Subsystem of AGORA2 Lactobacillus farciminis KCTC 3681 DSM 20184, a genome-scale metabolic model of Lactobacillus farciminis KCTC 3681 DSM 20184, version 2.01. It holds 11 reactions and 13 genes.
Reactions are grouped by the subsystem they have in other AGORA2 strains.

1. ATP phosphoribosyltransferase, EC 2.4.2.17
   ATP + 5-Phospho-alpha-D-ribose 1-diphosphate -> Diphosphate + 1-(5-Phosphoribosyl)-ATP  (cytoplasm)
   Genes: FC68_RS10785 or (FC68_RS10780 and unknown gene)
   MetaNetX MNXR68424

2. phosphoribosyl-ATP pyrophosphatase, EC 3.6.1.31
   H2O + 1-(5-Phosphoribosyl)-ATP -> H+ + Diphosphate + 1-(5-Phosphoribosyl)-AMP  (cytoplasm)
   Genes: FC68_RS10820 and FC68_RS10815
   MetaNetX MNXR4426

3. phosphoribosyl-AMP cyclohydrolase, EC 3.5.4.19
   H2O + 1-(5-Phosphoribosyl)-AMP -> 1-(5-Phosphoribosyl)-5-[(5-phosphoribosylamino)methylideneamino]imidazole-4-carboxamide  (cytoplasm)
   Genes: FC68_RS10820 and FC68_RS10815
   MetaNetX MNXR4424

4. 1-(5-phosphoribosyl)-5-[(5-phosphoribosylamino)methylideneamino)imidazole-4-carboxamide isomerase, EC 5.3.1.16
   1-(5-Phosphoribosyl)-5-[(5-phosphoribosylamino)methylideneamino]imidazole-4-carboxamide <-> 5-[(5-phospho-1-deoxyribulos-1-ylamino)methylideneamino]-1-(5-phosphoribosyl)imidazole-4-carboxamide  (cytoplasm)
   Genes: FC68_RS10805
   MetaNetX MNXR4439

5. Imidazole-glycerol-3-phosphate synthase, EC 2.4.2.-
   L-glutamine + 5-[(5-phospho-1-deoxyribulos-1-ylamino)methylideneamino]-1-(5-phosphoribosyl)imidazole-4-carboxamide -> 5-Amino-1-(5-Phospho-D-ribosyl)imidazole-4-carboxamide + D-erythro-1-(Imidazol-4-yl)glycerol 3-phosphate + L-glutamate + H+  (cytoplasm)
   Genes: FC68_RS10800 and FC68_RS10810
   MetaNetX MNXR31741

6. imidazoleglycerol-phosphate dehydratase, EC 4.2.1.19
   D-erythro-1-(Imidazol-4-yl)glycerol 3-phosphate -> H2O + 3-(Imidazol-4-yl)-2-oxopropyl phosphate  (cytoplasm)
   Genes: FC68_RS10795
   MetaNetX MNXR3090

7. Histidinol-phosphate aminotransferase (EC 2.6.1.9)
   2-Oxoglutarate + L-Histidinol phosphate <-> L-glutamate + 3-(Imidazol-4-yl)-2-oxopropyl phosphate  (cytoplasm)
   Genes: unknown gene and FC68_RS10825
   MetaNetX MNXR31722

8. Nforglu[c] amidohydrolase, EC 3.5.1.68
   H2O + N-Formyl-L-glutamate <-> Formate + L-glutamate  (cytoplasm)
   Genes: FC68_RS07835
   MetaNetX MNXR31971

9. histidinol-phosphatase, EC 3.1.3.15
   H2O + L-Histidinol phosphate -> L-Histidinol + phosphate  (cytoplasm)
   Genes: FC68_RS10775 or FC68_RS02785
   MetaNetX MNXR2969

10. L-histidinol:NAD+ oxidoreductase
   L-Histidinol + NAD+ <-> H+ + L-Histidinal + NADH  (cytoplasm)
   Genes: FC68_RS10790
   MetaNetX MNXR58251

11. L-histidinal:NAD+ oxidoreductase
   H2O + L-Histidinal + NAD+ -> 2 H+ + L-histidine + NADH  (cytoplasm)
   Genes: FC68_RS10790
   MetaNetX MNXR59227